A KEGG organism pathway
Organism: Exiguobacterium antarcticum (Prokaryotes > Bacteria > Bacilli > Exiguobacterium)
The steps and any description are KEGG's general ones. This genome's genes are matched to them by orthology.

Reaction sequence 1 (genes listed for only part of it)
1) Acetyl-CoA + Oxaloacetate <=> Citrate. Citrate + CoA <=> Acetyl-CoA + H2O + Oxaloacetate (R00351, EC 2.3.3.1, 2.3.3.5). Catalysed by citrate synthase: Eab7_2055.
2) Citrate <=> cis-Aconitate. Citrate <=> cis-Aconitate + H2O (R01325, EC 4.2.1.3). Catalysed by aconitate hydratase: Eab7_1104.
3) cis-Aconitate <=> Isocitrate. Isocitrate <=> cis-Aconitate + H2O (R01900, EC 4.2.1.3). Catalysed by aconitate hydratase: Eab7_1104.
4) Isocitrate => Glyoxylate. Reaction R00479. No gene is listed for this step.
5) Acetyl-CoA + Glyoxylate => (S)-Malate. Reaction R00472 or R00473 then R10612. No gene is listed for this step.
6) (S)-Malate <=> Oxaloacetate. (S)-Malate + NAD+ <=> Oxaloacetate + NADH + H+ (R00342, EC 1.1.1.37). Catalysed by malate dehydrogenase: mdh (Eab7_2053).

Further reactions
* Acetyl-CoA => Acetoacetyl-CoA. 2 Acetyl-CoA <=> CoA + Acetoacetyl-CoA (R00238, EC 2.3.1.9). Catalysed by acetyl-CoA C-acetyltransferase: Eab7_1131.
* (2S)-Ethylmalonyl-CoA <=> (2R)-Ethylmalonyl-CoA (R09979, EC 5.1.99.1). Catalysed by methylmalonyl-CoA/ethylmalonyl-CoA epimerase: Eab7_0513.
* (S)-Methylmalonyl-CoA => (R)-Methylmalonyl-CoA. (R)-Methylmalonyl-CoA <=> (S)-Methylmalonyl-CoA (R02765, EC 5.1.99.1). Catalysed by methylmalonyl-CoA/ethylmalonyl-CoA epimerase: Eab7_0513.
* 2-Phosphoglycolate => Glycolate. 2-Phosphoglycolate + H2O <=> Glycolate + Orthophosphate (R01334, EC 3.1.3.18). Catalysed by phosphoglycolate phosphatase: Eab7_0769.
* Hydrogen peroxide => Oxygen. 2 Hydrogen peroxide <=> Oxygen + 2 H2O (R00009, EC 1.11.1.6). Catalysed by catalase: katA (Eab7_2037).
* Glycine => L-Serine. 5,10-Methylenetetrahydrofolate + Glycine + H2O <=> Tetrahydrofolate + L-Serine (R00945, EC 2.1.2.1). Catalysed by glycine hydroxymethyltransferase: glyA (Eab7_2501).
* Glycine => Ammonia. Glycine + Tetrahydrofolate + NAD+ <=> 5,10-Methylenetetrahydrofolate + Ammonia + CO2 + NADH + H+ (R01221, EC 1.4.1.27). Catalysed by glycine cleavage system P protein (glycine dehydrogenase) subunit 1: gcvPA (Eab7_0859); glycine cleavage system P protein (glycine dehydrogenase) subunit 2: gcvPB (Eab7_0860); dihydrolipoyl dehydrogenase: Eab7_0888, Eab7_1857, pdhD (Eab7_0358); glycine cleavage system T protein (aminomethyltransferase): gcvT (Eab7_0858); glycine cleavage system H protein: gcvH (Eab7_2193).
* L-Glutamate => L-Glutamine. ATP + L-Glutamate + Ammonia <=> ADP + Orthophosphate + L-Glutamine (R00253, EC 6.3.1.2). Catalysed by glutamine synthetase: Eab7_1056.
* D-Glycerate => 2-Phospho-D-glycerate. D-Glycerate + ATP <=> 2-Phospho-D-glycerate + ADP (R08572, EC 2.7.1.165). Catalysed by glycerate 2-kinase: Eab7_2398.
* Acetate => Acetyl-CoA. ATP + Acetate + CoA <=> AMP + Diphosphate + Acetyl-CoA (R00235, EC 6.2.1.1). Catalysed by acetyl-CoA synthetase: Eab7_2083.
* N-Formylderivatives => Formate. L-Formylkynurenine + H2O <=> Formate + L-Kynurenine (R01959, EC 3.5.1.9). Catalysed by arylformamidase: kynB (Eab7_0171).

Name of this pathway: Glyoxylate and dicarboxylate metabolism - Exiguobacterium antarcticum
KEGG pathway ean00630
Class: Metabolism > Carbohydrate metabolism

Modules complete in this genome
* Glycine cleavage system (M00621)
